Predicted complex ABHD8-ART1-CD226-OR52N5 and others
Organism: Homo sapiens
Complex Portal accession: CPX-13809

Components:
1. ART1 (GPI-linked NAD(P)(+)--arginine ADP-ribosyltransferase 1, UniProt P52961)
2. CD226 (CD226 antigen, UniProt Q15762)
3. TTC7B (Tetratricopeptide repeat protein 7B, UniProt Q86TV6)
4. OR52N5 (Olfactory receptor 52N5, UniProt Q8NH56)
5. ABHD8 (Protein ABHD8, UniProt Q96I13)

hu.MAP: huMAP3_14420.1
Evidence: machine learning method evidence used in automatic assertion (ECO:0008004)